AGORA2 Streptococcus oralis subsp tigurinus UC5873 TZ95: Vitamin B12 metabolism
Organism: Streptococcus oralis subsp tigurinus UC5873 TZ95
6 reactions.

reaction | equation | compartment | EC | gene rule | PMID
CBIAT: Cobinamide adenyltransferase | ATP + Cobinamide + H+ ⇌ Adenosyl cobinamide + triphosphate(5-) | cytosol | 2.5.1.17 | - | -
ADOCBIK: Adenosyl cobinamide kinase | Adenosyl cobinamide + ATP → Adenosyl cobinamide phosphate + ADP + H+ | cytosol | 2.7.1.156 | - | -
ACBIPGT: Adenosyl cobinamide phosphate guanyltransferase | Adenosyl cobinamide phosphate + GTP + H+ → Adenosine-GDP-cobinamide + Diphosphate | cytosol | 2.7.1.156 | - | -
ADOCBLS: Adenosylcobalamin 5-phosphate synthase | Adenosine-GDP-cobinamide + N1-(alpha-D-ribosyl)-5,6-dimethylbenzimidazole → Adenosylcobalamin + GMP + H+ | cytosol | 3.1.3.73 | - | -
CPPPGO2: Oxygen Independent coproporphyrinogen-III oxidase | 2 S-Adenosyl-L-methionine + Coproporphyrinogen III → 2 CO2 + 2 5-Deoxyadenosine + 2 L-methionine + Protoporphyrinogen IX | cytosol | 1.3.99.22 | - | -
RZ5PP: alpha-ribazole 5-phosphate phosphatase | N1-(5-Phospho-alpha-D-ribosyl)-5,6-dimethylbenzimidazole + H2O → phosphate + N1-(alpha-D-ribosyl)-5,6-dimethylbenzimidazole | cytosol | 3.1.3.- | - | -